L-isoleucine biosynthesis in Pseudooceanicola spongiae

Class: Amino-acid biosynthesis. Proteins placed by automatic annotation (unreviewed entries).

Sub-pathway: 2-oxobutanoate from L-threonine
Step 1 of 1: threonine ammonia-lyase (EC 4.3.1.19). Genes: ilvA (F3W81_15205, A0A7L9WRI3)
  L-threonine = 2-oxobutanoate + NH4(+) [RHEA:22108]

Sub-pathway: 2-oxobutanoate from pyruvate
Step 1 of 3: (R)-citramalate synthase (EC 2.3.3.21). Genes: F3W81_02605 (A0A7L9WK98)
  pyruvate + acetyl-CoA + H2O = (3R)-citramalate + CoA + H(+) [RHEA:19045]

Sub-pathway: L-isoleucine from 2-oxobutanoate
Step 1 of 4: acetolactate synthase (EC 2.2.1.6). Genes: ilvN (F3W81_05695, A0A7L9WJE4), F3W81_05690 (A0A7L9WLE5)
  2 pyruvate + H(+) = (2S)-2-acetolactate + CO2 [RHEA:25249]
Step 2 of 4: ketol-acid reductoisomerase (NADP(+)) (EC 1.1.1.86); ketol-acid reductoisomerase [NAD(P)(+)] (EC 1.1.1.383). Genes: ilvC (F3W81_09535, A0A7L9WKV4)
  (2R)-2,3-dihydroxy-3-methylbutanoate + NADP(+) = (2S)-2-acetolactate + NADPH + H(+) [RHEA:22068]
  (2R,3R)-2,3-dihydroxy-3-methylpentanoate + NADP(+) = (S)-2-ethyl-2-hydroxy-3-oxobutanoate + NADPH + H(+) [RHEA:13493]
Step 3 of 4: dihydroxy-acid dehydratase (EC 4.2.1.9). Genes: ilvD (F3W81_13315, A0A7L9WMT7)
  (2R,3R)-2,3-dihydroxy-3-methylpentanoate = (S)-3-methyl-2-oxopentanoate + H2O [RHEA:27694]
  (2R)-2,3-dihydroxy-3-methylbutanoate = 3-methyl-2-oxobutanoate + H2O [RHEA:24809]
Step 4 of 4: branched-chain-amino-acid transaminase (EC 2.6.1.42). Genes: ilvE (F3W81_15775, A0A7L9WST1)
  L-leucine + 2-oxoglutarate = 4-methyl-2-oxopentanoate + L-glutamate [RHEA:18321]
  L-valine + 2-oxoglutarate = 3-methyl-2-oxobutanoate + L-glutamate [RHEA:24813]
  L-isoleucine + 2-oxoglutarate = (S)-3-methyl-2-oxopentanoate + L-glutamate [RHEA:24801]
